A KEGG organism pathway
Organism: Mycolicibacterium arabiense (Prokaryotes > Bacteria > Actinomycetota > Mycolicibacterium)
The steps and any description are KEGG's general ones. This genome's genes are matched to them by orthology.

Reactions
* Digalactosylceramide => Galactosylceramide. Digalactosylceramide + H2O <=> Galactosylceramide + D-Galactose (R04019, EC 3.2.1.22). Catalysed by alpha-galactosidase: MARA_43760.
* Sulfatide => Galactosylceramide. Sulfatide + H2O <=> Galactosylceramide + Sulfate (R04856, EC 3.1.6.1). Catalysed by arylsulfatase: MARA_37620.
* alpha-D-Galactosyl-(1->4)-beta-D-galactosyl-(1->4)-beta-D-glucosyl-(1<->1)-ceramide => Lactosylceramide. alpha-D-Galactosyl-(1->4)-beta-D-galactosyl-(1->4)-beta-D-glucosyl-(1<->1)-ceramide + H2O <=> D-Galactose + Lactosylceramide (R03618, EC 3.2.1.22). Catalysed by alpha-galactosidase: MARA_43760.

Name of this pathway: Sphingolipid metabolism - Mycolicibacterium arabiense
KEGG pathway marz00600
Class: Metabolism > Lipid metabolism
